Organism: Cardamine hirsuta
Source: MapMan bin assignment (PLAZA 5.0)

Genes assigned to this bin (2):
- CARHR199990
- CARHR200000

MapMan bin: Cellular respiration > oxidative phosphorylation > cytochrome c reductase complex > Rieske iron-sulphur component UCR1
Identifier: 2.4.3.4
Parent bin: Cellular respiration > oxidative phosphorylation > cytochrome c reductase complex
